Limonene and pinene degradation - Paraburkholderia phenoliruptrix
KEGG pathway bpx00903
Organism: Paraburkholderia phenoliruptrix (Prokaryotes > Bacteria > Betaproteobacteria > Paraburkholderia)
Derived from the reference map by orthology, which does not show that the pathway is active here.
Class: Metabolism > Metabolism of terpenoids and polyketides

Reactions:
(3S,6R)-6-Isopropenyl-3-methyl-2-oxo-oxepanone => (5R)-6-Hydroxy-5-isopropenyl-2-methylhexanoate. (3S,6R)-6-Isopropenyl-3-methyl-2-oxo-oxepanone + H2O <=> (5R)-6-Hydroxy-5-isopropenyl-2-methylhexanoate (R06391, EC 3.1.1.83). Catalysed by epsilon-lactone hydrolase: BUPH_08107.
(4R,7R)-4-Isopropenyl-7-methyl-2-oxo-oxepanone => (3R)-6-Hydroxy-3-isopropenyl-heptanoate. (4R,7R)-4-Isopropenyl-7-methyl-2-oxo-oxepanone + H2O <=> (3R)-6-Hydroxy-3-isopropenyl-heptanoate (R06390, EC 3.1.1.83). Catalysed by epsilon-lactone hydrolase: BUPH_08107.
Perillyl aldehyde => Perillic acid. Perillyl aldehyde + H2O + NAD+ <=> Perillic acid + NADH + H+ (R06366, EC 1.2.1.3). Catalysed by aldehyde dehydrogenase (NAD+): BUPH_05335, BUPH_04506, BUPH_05890, BUPH_02090, BUPH_05837, BUPH_04480, BUPH_05936, BUPH_04697, BUPH_01212, BUPH_02682, BUPH_01984, BUPH_02469.
(3S,6S)-6-Isopropenyl-3-methyl-2-oxo-oxepanone => (5S)-6-Hydroxy-5-isopropenyl-2-methylhexanoate. (3S,6S)-6-Isopropenyl-3-methyl-2-oxo-oxepanone + H2O <=> (5S)-6-Hydroxy-5-isopropenyl-2-methylhexanoate (R06393, EC 3.1.1.83). Catalysed by epsilon-lactone hydrolase: BUPH_08107.
(4S,7R)-4-Isopropenyl-7-methyl-2-oxo-oxepanone => (3S)-6-Hydroxy-3-isopropenyl-heptanoate. (4S,7R)-4-Isopropenyl-7-methyl-2-oxo-oxepanone + H2O <=> (3S)-6-Hydroxy-3-isopropenyl-heptanoate (R06392, EC 3.1.1.83). Catalysed by epsilon-lactone hydrolase: BUPH_08107.
